L-leucine biosynthesis in Corallococcus macrosporus DSM 14697

Class: Amino-acid biosynthesis. Proteins placed by automatic annotation (unreviewed entries).

Sub-pathway: L-leucine from 3-methyl-2-oxobutanoate
Step 4 of 4: branched-chain-amino-acid transaminase (EC 2.6.1.42). Genes: ilvE (MYMAC_002937, A0A250JTW3)
  L-isoleucine + 2-oxoglutarate = (S)-3-methyl-2-oxopentanoate + L-glutamate [RHEA:24801]
  L-valine + 2-oxoglutarate = 3-methyl-2-oxobutanoate + L-glutamate [RHEA:24813]
  L-leucine + 2-oxoglutarate = 4-methyl-2-oxopentanoate + L-glutamate [RHEA:18321]
